CDP-diacylglycerol biosynthesis in Umezawaea tangerina

Class: Phospholipid metabolism. Proteins placed by automatic annotation (unreviewed entries).

Sub-pathway: CDP-diacylglycerol from sn-glycerol 3-phosphate
Step 3 of 3: phosphatidate cytidylyltransferase (EC 2.7.7.41). Genes: CLV43_104482 (A0A2T0TAF6)
  a 1,2-diacyl-sn-glycero-3-phosphate + CTP + H(+) = a CDP-1,2-diacyl-sn-glycerol + diphosphate [RHEA:16229]
